Target: Cul2
Organism: Rattus norvegicus (translated from human by orthology)
Identifier: A0A8I6G8I6

Regulation collected from pathway and interaction resources:
1. Nedd8 (Ubiquitin-like protein NEDD8) activates Cul2 [HINT, HPRD, InnateDB, SPIKE; PMID 31444342, 38670995, 16620772, 21145461, 11696557, 15688063]
2. Chmp2a activates Cul2 [SPIKE; PMID 17439941]
3. Foxp3 regulates transcription of Cul2 [HTRIdb; PMID 20554955]
4. Binding partners, no direction known: A0A0G2KB15 [HINT, SPIKE; PMID 20562859, 33961781]; A0A8I6AAL1 [HINT, HPRD, Lit-BM-17, SPIKE; PMID 10230407, 19250909, 16189514]; A6HBU4 [HINT, InnateDB; PMID 15601820, 33961781, 34700328]; A6IRS3 [HINT, IntAct; PMID 18775313, 22466964]; Cand1 [HINT, HPRD, InnateDB, IntAct, SPIKE; PMID 12504026, 12609982, 21778237, 17145710]; Cops5 [HINT, InnateDB; PMID 19615732, 22956996, 31444342, 36037385, 36805027, 21145461]; Cops6 [HINT, InnateDB; PMID 19615732, 31444342, 33961781, 21145461]; Dcun1d1 [HINT, InnateDB; PMID 18826954, 19617556, 23201271, 28581483, 21145461]; Eloc [HINT, HPRD, IntAct, Lit-BM-17, MPPI, SPIKE; PMID 10449727, 11384984, 15601820, 17183367, 19327355, 19339690, 23563313, 25661653, 26735018, 28591624, 29991678, 31444342, 34700328, 37844242, 38326650, 38360992, 38382526, 38670995, 9122164, 9447969, 15966899, 21145461, 24076655]; Eloc-ps4 [HINT, HPRD, IntAct, Lit-BM-17, MPPI, SPIKE; PMID 10449727, 11384984, 15601820, 17183367, 19327355, 19339690, 23563313, 25661653, 26735018, 28591624, 29991678, 31444342, 34700328, 37844242, 38326650, 38360992, 38382526, 38670995, 9122164, 9447969, 15966899, 21145461, 24076655]; Fem1b [HINT, InnateDB; PMID 15601820, 33961781, 38360992, 38670995]; Klhdc3 [HINT, IntAct; PMID 21145461, 33961781]; Lrrc14 [HINT, IntAct; PMID 21145461, 33961781]; Rbx1 [BioGRID, HINT, HuRI, IntAct, Lit-BM-17, SPIKE; PMID 25540389, 28591624, 10230407, 10579999, 15601820, 17132228, 17183367, 19250909, 19327355, 21778237, 21822215, 29547696, 29958295, 31444342, 33961781, 34700328, 37844242, 38326650, 38360992, 38382526, 38670995, 32296183, 11861641, 12149480, 12481031, 15448697, 22405651]; Sh3glb1 [SPIKE; PMID 20562859]; Vhl [BioGRID, HINT, HPRD, InnateDB, IntAct, Lit-BM-17, MPPI, SPIKE; PMID 10318914, 11779168, 10421634, 10449727, 11384984, 15601820, 17353931, 17439941, 18323857, 25661653, 28591624, 31444342, 33961781, 38382526, 9122164, 9447969, 9751722, 10587522, 10823831, 11024059, 11865071, 12048197, 12604794, 15060148, 15611064, 15966899, 16261165, 16503656, 16611863, 17132228, 17339318, 18173839, 18187417, 19030229, 20049704, 21145461, 21685897, 21942715, 22086907, 22234250, 22286099, 23401859, 24469044, 26735018, 26743088, 26751167, 26846855, 27697924, 17145710]; Zer1 [HPRD, SPIKE; PMID 17304241]; Zyg11b [HINT, HPRD, IntAct, SPIKE; PMID 17304241, 33961781]